Organism: Yoonia tamlensis. Proteins placed by automatic annotation (unreviewed entries).

Sub-pathway: isocitrate from oxaloacetate
Step 1 of 2: citrate synthase (unknown stereospecificity) (EC 2.3.3.16); citrate (Si)-synthase (EC 2.3.3.1). Genes: SAMN04488005_1121 (A0A1I6G5U6)
  oxaloacetate + acetyl-CoA + H2O = citrate + CoA + H(+) [RHEA:16845]

Sub-pathway: succinate from succinyl-CoA (ligase route)
Step 1 of 1: succinate--CoA ligase (ADP-forming) (EC 6.2.1.5); succinate--CoA ligase (GDP-forming) (EC 6.2.1.4). Genes: sucD (SAMN04488005_2315, A0A1I6GXN1)
  succinate + ATP + CoA = succinyl-CoA + ADP + phosphate [RHEA:17661]
  GTP + succinate + CoA = succinyl-CoA + GDP + phosphate [RHEA:22120]
Step 1 of 1: succinate--CoA ligase (ADP-forming) (EC 6.2.1.5); succinate--CoA ligase (GDP-forming) (EC 6.2.1.4); malate--CoA ligase (EC 6.2.1.9). Genes: sucC (SAMN04488005_2313, A0A1I6GXS4)
  succinate + ATP + CoA = succinyl-CoA + ADP + phosphate [RHEA:17661]
  GTP + succinate + CoA = succinyl-CoA + GDP + phosphate [RHEA:22120]
  (S)-malate + ATP + CoA = (S)-malyl-CoA + ADP + phosphate [RHEA:26193]

Sub-pathway: fumarate from succinate (eukaryal route)
Step 1 of 1: succinate dehydrogenase (EC 1.3.5.1). Genes: SAMN04488005_2300 (A0A1I6GXS9), SAMN04488005_2303 (A0A1I6GXW3)
  a quinone + succinate = fumarate + a quinol [RHEA:40523]

Sub-pathway: (S)-malate from fumarate
Step 1 of 1: fumarate hydratase (EC 4.2.1.2). Genes: fumC (SAMN04488005_1239, A0A1I6G8L0)
  (S)-malate = fumarate + H2O [RHEA:12460]

Not placed at a step:
Other members. Genes: SAMN04488005_2304 (A0A1I6GXX3)

Pathway: tricarboxylic acid cycle (carbohydrate metabolism) in Yoonia tamlensis.
